Organism: Chenopodium quinoa
Source: MapMan bin assignment (PLAZA 5.0)

Genes assigned to this bin (2):
- AUR62040551
- LOC110721132 (kinesin-like protein KIN-6)

MapMan bin: Cytoskeleton organisation > microtubular network > Kinesin microtubule-based motor protein activities > motor protein (Kinesin-6)
Identifier: 20.1.3.5
Parent bin: Cytoskeleton organisation > microtubular network > Kinesin microtubule-based motor protein activities
